KBase model GCF_000014245.1: Nitrogen metabolism
Organism: Chelativorans sp. BNC1
4 reactions and 5 genes.
The model file names no subsystems; reactions are grouped by the subsystem or pathway that their identifiers have in BiGG, VMH, KEGG or MetaCyc, so a group may be only a fragment of its pathway.

- H2O + NO + Oxidized azurin ⇌ 2 H+ + Nitrite + Reduced azurin in the cytosol. nitric-oxide:oxidized azurin oxidoreductase (EC 1.7.2.1), encoded by MESO_RS13145 and MESO_RS00835.
- 3 NADH + 5 H+ + Nitrite → 2 H2O + 3 NAD + NH3 in the cytosol. ammonium-hydroxide:NADP+ oxidoreductase (EC 1.6.6.-, 1.7.1.15, 1.7.1.4), encoded by MESO_RS09110 and MESO_RS09115.
- 3 NADPH + 5 H+ + Nitrite → 2 H2O + 3 NADP + NH3 in the cytosol. Nitrite reductase (NAD(P)H) (EC 1.7.1.4), encoded by MESO_RS09110 or MESO_RS09115.
- H+ + H2CO3 ⇌ H2O + CO2 in the cytosol. carbonate hydro-lyase (carbon-dioxide-forming) (EC 4.2.1.1), encoded by MESO_RS18100.

Genes: MESO_RS09110, MESO_RS09115, MESO_RS13145, MESO_RS00835, MESO_RS18100